# Protein modification > phosphorylation > TKL protein kinase superfamily > RLCK-VII receptor-like protein kinase families

Organism: Dioscorea dumetorum
Source: MapMan bin assignment (PLAZA 5.0)

Protein modification > phosphorylation > TKL protein kinase superfamily > RLCK-VII receptor-like protein kinase families > receptor-like protein kinase (RLCK-VIIa) (49):
- DDU049G0209
- DDU666G0015
- DDU002G0042
- DDU330G0017
- DDU743G0060
- DDU469G0281
- DDU059G0431
- DDU407G0382
- DDU835G0010
- DDU681G0186
- DDU606G0073
- DDU477G0084
- DDU556G0164
- DDU539G0025
- DDU610G0002
- DDU198G0005
- DDU185G0021
- DDU524G0097
- DDU613G0377
- DDU045G0010
- DDU914G0216
- DDU256G0443
- DDU469G0367
- DDU274G0321
- DDU643G0025
- DDU020G0009
- DDU059G0187
- DDU500G0112
- DDU256G0031
- DDU196G0015
- DDU743G0201
- DDU469G0314
- DDU314G0299
- DDU612G0006
- DDU322G0014
- DDU225G0006
- DDU059G0136
- DDU292G0030
- DDU164G0006
- DDU757G0017
- DDU440G0233
- DDU059G0154
- DDU292G0018
- DDU424G0002
- DDU049G0009
- DDU174G0032
- DDU272G0104
- DDU815G0012
- DDU274G0371

Protein modification > phosphorylation > TKL protein kinase superfamily > RLCK-VII receptor-like protein kinase families > receptor-like protein kinase (RLCK-VIIb) (1):
DDU571G0014

Identifier: 18.4.1.37
Parent bin: Protein modification > phosphorylation > TKL protein kinase superfamily
Child terms with annotated genes: Protein modification > phosphorylation > TKL protein kinase superfamily > RLCK-VII receptor-like protein kinase families > receptor-like protein kinase (RLCK-VIIa) (49); Protein modification > phosphorylation > TKL protein kinase superfamily > RLCK-VII receptor-like protein kinase families > receptor-like protein kinase (RLCK-VIIb) (1)
